Organism: Rhizoctonia solani 123E. Proteins placed by automatic annotation (unreviewed entries).

Member: pyridoxal 5'-phosphate synthase (glutamine hydrolyzing) (EC 4.3.3.6). Genes: V565_040880 (A0A074SS25)
  aldehydo-D-ribose 5-phosphate + D-glyceraldehyde 3-phosphate + L-glutamine = pyridoxal 5'-phosphate + L-glutamate + phosphate + 3 H2O + H(+) [RHEA:31507]

Pathway: pyridoxal 5'-phosphate biosynthesis (cofactor biosynthesis) in Rhizoctonia solani 123E.
